A KEGG organism pathway
Organism: Phycobium rhodophyticola (Prokaryotes > Bacteria > Alphaproteobacteria > Phycobium)
Genes are placed on KEGG's reference pathway by orthology. The organism may not use every step.
Only part of this genome's gene assignments is listed here.

[Reactions]
D-Glyceraldehyde 3-phosphate <=> 3-Phospho-D-glyceroyl phosphate. D-Glyceraldehyde 3-phosphate + Orthophosphate + NAD+ <=> 3-Phospho-D-glyceroyl phosphate + NADH + H+ (R01061, EC 1.2.1.12). Catalysed by glyceraldehyde 3-phosphate dehydrogenase (phosphorylating): gap (N4R57_12215).
Phosphoenolpyruvate => Pyruvate. ATP + Pyruvate <=> ADP + Phosphoenolpyruvate (R00200, EC 2.7.1.40). Catalysed by pyruvate kinase: pyk (N4R57_18965).
Enzyme N6-(dihydrolipoyl)lysine <=> Enzyme N6-(lipoyl)lysine. Enzyme N6-(dihydrolipoyl)lysine + NAD+ <=> Enzyme N6-(lipoyl)lysine + NADH + H+ (R07618, EC 1.8.1.4). Catalysed by dihydrolipoyl dehydrogenase: lpdA (N4R57_12280), lpdA (N4R57_14485).
Acetate => Acetyl-CoA. ATP + Acetate + CoA <=> AMP + Diphosphate + Acetyl-CoA (R00235, EC 6.2.1.1). Catalysed by acetyl-CoA synthetase: acs (N4R57_11025).

The pathway described above: Glycolysis / Gluconeogenesis - Phycobium rhodophyticola
KEGG pathway prhd00010
Class: Metabolism > Carbohydrate metabolism
